Pathway: O-Antigen nucleotide sugar biosynthesis - Yoonia rhodophyticola
KEGG pathway yrh00541
Organism: Yoonia rhodophyticola (Prokaryotes > Bacteria > Alphaproteobacteria > Yoonia)
Genes are placed on KEGG's reference pathway by orthology. The organism may not use every step.
Only part of this genome's gene assignments is listed here.
Class: Metabolism > Glycan biosynthesis and metabolism

## dTDP-L-Rha biosynthesis, Glc-1P => dTDP-L-Rha (module M00793, complete in this genome)
1. D-Glucose 1-phosphate => dTDP-glucose. dTTP + D-Glucose 1-phosphate <=> Diphosphate + dTDP-glucose (R02328, EC 2.7.7.24). Catalysed by glucose-1-phosphate thymidylyltransferase: rfbA (AABB31_08890).
2. dTDP-glucose => dTDP-4-oxo-6-deoxy-D-glucose. dTDP-glucose <=> dTDP-4-oxo-6-deoxy-D-glucose + H2O (R06513, EC 4.2.1.46). Catalysed by dTDP-glucose 4,6-dehydratase: rfbB (AABB31_08900).
3. dTDP-4-oxo-6-deoxy-D-glucose <=> dTDP-4-dehydro-beta-L-rhamnose (R06514, EC 5.1.3.13). Catalysed by dTDP-4-dehydrorhamnose 3,5-epimerase: rfbC (AABB31_08905).
4. dTDP-4-dehydro-beta-L-rhamnose => dTDP-L-rhamnose. dTDP-L-rhamnose + NADP+ <=> dTDP-4-dehydro-beta-L-rhamnose + NADPH + H+ (R02777, EC 1.1.1.133). Catalysed by dTDP-4-dehydrorhamnose reductase: rfbD (AABB31_08895).

## Further reactions
  D-Arabinose 5-phosphate => 3-Deoxy-D-manno-octulosonate 8-phosphate. 3-Deoxy-D-manno-octulosonate 8-phosphate + Orthophosphate <=> Phosphoenolpyruvate + D-Arabinose 5-phosphate + H2O (R03254, EC 2.5.1.55). Catalysed by 2-dehydro-3-deoxyphosphooctonate aldolase (KDO 8-P synthase): kdsA (AABB31_22060).
  GDP-mannose => GDP-4-dehydro-6-deoxy-D-mannose. GDP-mannose <=> GDP-4-dehydro-6-deoxy-D-mannose + H2O (R00888, EC 4.2.1.47). Catalysed by GDPmannose 4,6-dehydratase: gmd (AABB31_16765).
  D-Glucose 1-phosphate <=> UDP-glucose. UTP + D-Glucose 1-phosphate <=> Diphosphate + UDP-glucose (R00289, EC 2.7.7.9). Catalysed by UTP--glucose-1-phosphate uridylyltransferase: galU (AABB31_06145).
  N-Acetyl-alpha-D-glucosamine 1-phosphate => UDP-N-acetyl-alpha-D-glucosamine. UTP + N-Acetyl-alpha-D-glucosamine 1-phosphate <=> Diphosphate + UDP-N-acetyl-alpha-D-glucosamine (R00416, EC 2.7.7.23). Catalysed by bifunctional UDP-N-acetylglucosamine pyrophosphorylase / glucosamine-1-phosphate N-acetyltransferase: glmU (AABB31_12425).

## Modules complete in this genome
  dTDP-L-Rha biosynthesis, Glc-1P => dTDP-L-Rha (M00793)
